Organism: Rariglobus hedericola. Proteins placed by automatic annotation (unreviewed entries).

Sub-pathway: glycerone phosphate from L-rhamnose
Step 1 of 3: L-rhamnose isomerase (EC 5.3.1.14). Genes: rhaA (FPL22_03825, A0A556QP61), rhaA (FPL22_08695, A0A556QRU1)
  L-rhamnopyranose = L-rhamnulose [RHEA:23160]

Pathway: L-rhamnose degradation (carbohydrate degradation) in Rariglobus hedericola.
